Organism: Natribaculum luteum IBRC-M 10912, genome GCF_023008545.1 (Euryarchaeota); 4 of 4 orthologous groups of one pathway present.

- ProB, Glutamate 5-kinase (COG0263; EC 2.7.2.11): MU558_RS21580 (WP_246975440.1, 279 aa)
  L-glutamate + ATP = L-glutamyl 5-phosphate + ADP
- ProA, Gamma-glutamyl phosphate reductase (COG0014; EC 1.2.1.41): MU558_RS21585 (WP_246975442.1, 443 aa)
  L-glutamate 5-semialdehyde + phosphate + NADP(+) = L-glutamyl 5-phosphate + NADPH + H(+)
- ProC, Pyrroline-5-carboxylate reductase (COG0345; EC 1.5.1.2): MU558_RS21575 (WP_265781590.1, 261 aa)
  (1) L-proline + NAD(+) = (S)-1-pyrroline-5-carboxylate + NADH + 2 H(+). (2) L-proline + NADP(+) = (S)-1-pyrroline-5-carboxylate + NADPH + 2 H(+)
- OCDMu, Ornithine cyclodeaminase (COG2423; EC 4.3.1.12): MU558_RS04430 (WP_246972261.1, 331 aa), MU558_RS08715 (WP_246974365.1, 330 aa), MU558_RS13085 (WP_246966749.1, 333 aa), MU558_RS18805 (WP_246970736.1, 325 aa), MU558_RS19820 (WP_246976230.1, 329 aa)
  L-ornithine = L-proline + NH4(+)

Pathway or system: Proline biosynthesis.
